Organism: Flexistipes sinusarabici DSM 4947. Proteins placed by automatic annotation (unreviewed entries).

Sub-pathway: phosphatidylethanolamine from CDP-diacylglycerol
Step 2 of 2: phosphatidylserine decarboxylase (EC 4.1.1.65). Genes: psd (Flexsi_0721, F8E443)
  a 1,2-diacyl-sn-glycero-3-phospho-L-serine + H(+) = a 1,2-diacyl-sn-glycero-3-phosphoethanolamine + CO2 [RHEA:20828]

Pathway: phosphatidylethanolamine biosynthesis (phospholipid metabolism) in Flexistipes sinusarabici DSM 4947.
